Organism: Panicum hallii
Source: MapMan bin assignment (PLAZA 5.0)

Genes assigned to this bin (1):
- Pahal.9G230600

MapMan bin: RNA processing > pre-mRNA splicing > U2-type-intron-specific major spliceosome > U2 small nuclear ribonucleoprotein particle (snRNP) > splicing factor 3B complex > component SF3B4
Identifier: 16.2.1.2.4.4
Parent bin: RNA processing > pre-mRNA splicing > U2-type-intron-specific major spliceosome > U2 small nuclear ribonucleoprotein particle (snRNP) > splicing factor 3B complex
